Organism: Brassica rapa
Source: MapMan bin assignment (PLAZA 5.0)

Nuclear pore complex (42):
BraA01t03995Z, BraA09t41545Z, BraA08t34603Z, BraA02t06462Z, BraA08t34205Z, BraA07t30364Z, BraA09t37433Z, BraA05t21326Z, BraA03t12831Z, BraA06t24267Z, BraA01t00511Z, BraA07t30005Z, BraA06t23919Z, BraA09t40475Z, BraA04t18485Z, BraA05t22146Z, BraA08t32112Z, BraA07t31947Z, BraA05t22343Z, BraA06t23402Z, BraA05t19484Z, BraA07t30321Z, BraA09t40430Z, BraA05t20804Z, BraA04t18629Z,
BraA03t13590Z, BraA01t00184Z, BraA02t07320Z, BraA07t30322Z, BraA02t07322Z, BraA06t26105Z, BraA07t31468Z, BraA07t29729Z, BraA08t35313Z, BraA07t32007Z, BraA07t31630Z, BraA03t15077Z, BraA07t29494Z, BraA06t27759Z, BraA01t04231Z, BraA10t45109Z, BraA09t37122Z

Cargo receptor activities (46):
BraA01t01834Z, BraA01t02054Z, BraA01t04501Z, BraA01t04592Z, BraA02t04742Z, BraA02t04869Z, BraA02t05355Z, BraA02t05535Z, BraA02t05946Z, BraA02t07443Z, BraA02t08784Z, BraA03t10136Z, BraA03t10281Z, BraA03t11046Z, BraA03t12297Z, BraA03t12796Z, BraA03t13744Z, BraA03t14058Z, BraA03t14805Z, BraA04t15960Z, BraA04t17935Z, BraA05t19126Z, BraA05t20321Z, BraA05t21345Z, BraA05t22069Z,
BraA05t22948Z, BraA05t23043Z, BraA06t23812Z, BraA06t25884Z, BraA06t26690Z, BraA07t28204Z, BraA07t30088Z, BraA07t31429Z, BraA08t33215Z, BraA08t35383Z, BraA09t36426Z, BraA09t36758Z, BraA09t41703Z, BraA10t42417Z, BraA10t43180Z, BraA10t44067Z, BraA10t44289Z, BraA10t45069Z, BraSC256t45934Z, BraSC256t45936Z, BraSC90t46704Z

GTPase (4):
BraA02t06044Z BraA10t43339Z BraA03t10291Z BraA02t05548Z

Ran-activating (3):
BraA09t40904Z BraA10t44106Z BraA04t15746Z

Ran-activation accessory (4):
BraA03t10964Z, BraA08t35481Z, BraA09t41998Z, BraA10t42827Z

RanGDP-specific nuclear import factor (7):
BraA07t28982Z, BraA08t35259Z, BraA07t28940Z, BraA08t34548Z, BraA09t39334Z, BraA08t34594Z, BraA09t39369Z

MapMan bin: Protein translocation > nucleus > nucleocytoplasmic transport
Identifier: 23.5.1
Parent bin: Protein translocation > nucleus
Child terms with annotated genes: Protein translocation > nucleus > nucleocytoplasmic transport > nuclear pore complex (NPC) (42); Protein translocation > nucleus > nucleocytoplasmic transport > cargo receptor activities (46); Protein translocation > nucleus > nucleocytoplasmic transport > GTPase (Ran) (4); Protein translocation > nucleus > nucleocytoplasmic transport > Ran-activating protein (Ran-GAP) (3); Protein translocation > nucleus > nucleocytoplasmic transport > Ran-activation accessory protein (RanBP1) (4); Protein translocation > nucleus > nucleocytoplasmic transport > RanGDP-specific nuclear import factor (NTF2) (7)
